Organism: Thalassolituus maritimus. Proteins placed by automatic annotation (unreviewed entries).

Member: chorismate lyase (EC 4.1.3.40). Genes: ubiC (SAMN05421686_10212, A0A1N7JHL4)
  chorismate = 4-hydroxybenzoate + pyruvate [RHEA:16505]
Member: 4-hydroxybenzoate polyprenyltransferase (EC 2.5.1.39). Genes: ubiA (SAMN05421686_10213, A0A1N7JHY4)
  all-trans-octaprenyl diphosphate + 4-hydroxybenzoate = 4-hydroxy-3-(all-trans-octaprenyl)benzoate + diphosphate [RHEA:27782]
Member: 2-methoxy-6-polyprenyl-1,4-benzoquinol methylase (EC 2.1.1.201); demethylmenaquinone methyltransferase (EC 2.1.1.163). Genes: ubiE (SAMN05421686_10871, A0A1N7P1G0)
  a 2-methoxy-6-(all-trans-polyprenyl)benzene-1,4-diol + S-adenosyl-L-methionine = a 5-methoxy-2-methyl-3-(all-trans-polyprenyl)benzene-1,4-diol + S-adenosyl-L-homocysteine + H(+) [RHEA:28286]
  a 2-demethylmenaquinol + S-adenosyl-L-methionine = a menaquinol + S-adenosyl-L-homocysteine + H(+) [RHEA:42640]
Member: 4-hydroxy-3-polyprenylbenzoate decarboxylase (EC 4.1.1.98). Genes: ubiD (SAMN05421686_102149, A0A1N7JQC8)
  a 4-hydroxy-3-(all-trans-polyprenyl)benzoate + H(+) = a 2-(all-trans-polyprenyl)phenol + CO2 [RHEA:41680]
Member: 3-demethylubiquinol 3-O-methyltransferase (EC 2.1.1.64); 2-polyprenyl-6-hydroxyphenol methylase (EC 2.1.1.222). Genes: ubiG (SAMN05421686_106145, A0A1N7N2M2)
  a 3-demethylubiquinol + S-adenosyl-L-methionine = a ubiquinol + S-adenosyl-L-homocysteine + H(+) [RHEA:44380]
  a 3-(all-trans-polyprenyl)benzene-1,2-diol + S-adenosyl-L-methionine = a 2-methoxy-6-(all-trans-polyprenyl)phenol + S-adenosyl-L-homocysteine + H(+) [RHEA:31411]
Member: 3-demethoxyubiquinol 3-hydroxylase (EC 1.14.99.60). Genes: coq7 (SAMN05421686_104328, A0A1N7M011)
  a 5-methoxy-2-methyl-3-(all-trans-polyprenyl)benzene-1,4-diol + AH2 + O2 = a 3-demethylubiquinol + A + H2O [RHEA:50908]
Other members. Genes: ubiK (SAMN05421686_10245, A0A1N7JIZ6), SAMN05421686_10283 (A0A1N7JKN6), SAMN05421686_10284 (A0A1N7JKQ7), ubiJ (SAMN05421686_10872, A0A1N7P1I9), ubiB (SAMN05421686_10873, A0A1N7P1K3)

Pathway: ubiquinone biosynthesis (cofactor biosynthesis) in Thalassolituus maritimus.
